# signalling > G-proteins;minor CHO metabolism > others;RNA

Organism: Chlamydomonas reinhardtii
Source: MapMan bin assignment (MapMan 3, JGI v5.5)

signalling > G-proteins;minor CHO metabolism > others;RNA > RNA binding (1):
- CHLRE_07g328400v5 (uncharacterized protein)

signalling > G-proteins;minor CHO metabolism > others;RNA > regulation of transcription (2):
CHLRE_06g307350v5 CHLRE_06g304750v5

Parent bin: signalling > G-proteins;minor CHO metabolism
Child terms with annotated genes: signalling > G-proteins;minor CHO metabolism > others;RNA > RNA binding (1); signalling > G-proteins;minor CHO metabolism > others;RNA > regulation of transcription (2)
